A KEGG organism pathway
Organism: Ochotona curzoniae (black-lipped pika) (Eukaryotes > Animals > Mammals > Lagomorpha)
Projected from a reference pathway through KEGG orthologs, so not all of it need apply to this organism.

Interactions and regulation (reference wiring, genes placed by orthology)
- SEC13 group (SEC13, SEC31A, SEC31B, 121166327 [SEC31]) binds SEC23A group (SEC23A, SEC23B, SEC24D, SEC24B, SEC24A, SEC24C, 121166650 [SEC23]) and SAR1B/SAR1A.
- PREB activates SAR1B/SAR1A.
- ERO1A activates P4HB group (P4HB, PDIA4, PDIA6, ERP29, TXNDC5, 121166788 [PDIA4]).
- BCAP31 binds the complex of SSR1 group (SSR1, SSR2, SSR3, SSR4, 121166422 [SSR2]) + SEC61A2 group (SEC61A2, SEC61A1, SEC61B, SEC61G).
- SVIP inhibits UBXN4 group (UBXN4, UBXN1, UBXN6, UBXN8, NSFL1C) and NPLOC4.
- SVIP binds VCP.
- UBXN4 group binds VCP.
- NPLOC4 binds VCP and UFD1.
- EIF2AK3 phosphorylates EIF2S1.
- EIF2AK3 activates NFE2L2.
- EIF2S1 activates ATF4.
- ATF4 activates DDIT3/121166984 [DDIT3] and PPP1R15A.
- PPP1R15A inhibits EIF2S1 by dephosphorylation.
- DDIT3/121166984 [DDIT3] inhibits BCL2.
- NFE2L2 activates DDIT3/121166984 [DDIT3].
- WFS1 inhibits ATF6/ATF6B.
- ATF6/ATF6B activates DDIT3/121166984 [DDIT3].
- ERN1 activates TRAF2 and XBP1.
- TRAF2 activates MAP3K5.
- MAP3K5 activates MAP2K7.
- MAP2K7 activates MAPK9/MAPK10/MAPK8.
- XBP1 activates DDIT3/121166984 [DDIT3].
- BCL2 inhibits BAX/BAK1.
- BAX/BAK1 activates CAPN1/CAPN2.

Genes
- OST4 (121164744): dolichyl-diphosphooligosaccharide---protein glycosyltransferase subunit 4 [K00730]
- MOGS (121165159): (RefSeq) mannosyl-oligosaccharide glucosidase isoform X1 [K01228; EC 3.2.1.106]
- MAN1A1 (121146209): (RefSeq) mannosyl-oligosaccharide 1,2-alpha-mannosidase IA isoform X1 [K01230; EC 3.2.1.113]
- MAN1C1 (121156052): (RefSeq) mannosyl-oligosaccharide 1,2-alpha-mannosidase IC isoform X1 [K01230; EC 3.2.1.113]
- MAN1A2 (121168700): (RefSeq) mannosyl-oligosaccharide 1,2-alpha-mannosidase IB [K01230; EC 3.2.1.113]
- CAPN1 (121150169): calpain-1 [K01367; EC 3.4.22.52]
- BAX (121154854): apoptosis regulator BAX [K02159]
- BCL2 (121159714): apoptosis regulator Bcl-2 isoform X1 [K02161]
- SKP1 (121150680): (RefSeq) S-phase kinase-associated protein 1 [K03094]
- TRAF2 (121144517): (RefSeq) TNF receptor-associated factor 2 isoform X1 [K03173; EC 2.3.2.27]
- EIF2S1 (121153026): (RefSeq) eukaryotic translation initiation factor 2 subunit 1 [K03237]
- HSPA8 (121154038): (RefSeq) heat shock cognate 71 kDa protein [K03283]
- 121160191: heat shock 70 kDa protein 1-like isoform X1 [K03283]
- 121160192: heat shock 70 kDa protein 1-like isoform X1 [K03283]
- 121161778: heat shock 70 kDa protein 1-like isoform X1 [K03283]
- HSPA1L (121161916): (RefSeq) heat shock 70 kDa protein 1-like [K03283]
- 121166758: heat shock 70 kDa protein 1A-like isoform X1 [K03283]
- 121166759: heat shock 70 kDa protein 1-like [K03283]
- 121166761: heat shock 70 kDa protein 1A-like isoform X1 [K03283]
- 121166762: heat shock 70 kDa protein 1 isoform X1 [K03283]
- 121166785: cullin 1 [K03347]
- CUL1 (121171026): cullin 1 [K03347]
- CAPN2 (121160060): calpain-2 [K03853; EC 3.4.22.53]
- RBX1 (121160631): E3 ubiquitin-protein ligase RBX1 [K03868; EC 2.3.2.32]
- HSP90AA1 (121152850): (RefSeq) heat shock protein HSP 90-alpha [K04079]
- HSP90AB1 (121158615): (RefSeq) heat shock protein HSP 90-beta [K04079]
- ATF4 (121160460): cyclic AMP-dependent transcription factor ATF-4 [K04374]
- MAP3K5 (121146116): mitogen-activated protein kinase kinase kinase 5 [K04426; EC 2.7.11.25]
- MAP2K7 (121163121): mitogen-activated protein kinase kinase 7 [K04431; EC 2.7.12.2]
- MAPK9 (121145550): mitogen-activated protein kinase 8/9/10 (c-Jun N-terminal kinase) [K04440; EC 2.7.11.24]
- MAPK10 (121147366): mitogen-activated protein kinase 8/9/10 (c-Jun N-terminal kinase) [K04440; EC 2.7.11.24]
- MAPK8 (121149874): mitogen-activated protein kinase 8/9/10 (c-Jun N-terminal kinase) [K04440; EC 2.7.11.24]
- DDIT3 (121158440): DNA damage-inducible transcript 3 [K04452]
- 121166984: DNA damage-inducible transcript 3 [K04452]
- UBQLN1 (121145043): (RefSeq) ubiquilin-1 isoform X1 [K04523]
- UBQLN3 (121145431): (RefSeq) ubiquilin-3 [K04523]
- UBQLN2 (121168084): (RefSeq) ubiquilin-2 isoform X1 [K04523]
- UBQLN4 (121168592): (RefSeq) ubiquilin-4 isoform X1 [K04523]
- UBE2J2 (121161409): ubiquitin-conjugating enzyme E2 J2 [K04554; EC 2.3.2.23]
- UBE2G2 (121160711): ubiquitin-conjugating enzyme E2 G2 [K04555; EC 2.3.2.23]
- PRKN (121146284): (RefSeq) E3 ubiquitin-protein ligase parkin [K04556; EC 2.3.2.31]
- SSR4 (121152500): (RefSeq) translocon-associated protein subunit delta isoform X1 [K04571]
- GANAB (121157624): mannosyl-oligosaccharide alpha-1,3-glucosidase [K05546; EC 3.2.1.207]
- NFE2L2 (121150685): nuclear factor erythroid 2-related factor 2 [K05638]
- UBE2D3 (121147370): ubiquitin-conjugating enzyme E2 D [K06689; EC 2.3.2.23]
- UBE2D1 (121153333): ubiquitin-conjugating enzyme E2 D [K06689; EC 2.3.2.23]
- UBE2D2 (121153669): ubiquitin-conjugating enzyme E2 D [K06689; EC 2.3.2.23]
- 121169271: ubiquitin-conjugating enzyme E2 D [K06689; EC 2.3.2.23]
- 121169279: ubiquitin-conjugating enzyme E2 D [K06689; EC 2.3.2.23]
- STT3B (121145207): dolichyl-diphosphooligosaccharide---protein glycosyltransferase [K07151; EC 2.4.99.18]
- STT3A (121154015): dolichyl-diphosphooligosaccharide---protein glycosyltransferase [K07151; EC 2.4.99.18]
- SEC61G (121145853): (RefSeq) protein transport protein Sec61 subunit gamma [K07342]
- MBTPS2 (121169697): S2P endopeptidase [K07765; EC 3.4.24.85]
- SAR1B (121150751): (RefSeq) GTP-binding protein SAR1b [K07953; EC 3.6.5.-]
- SAR1A (121153378): (RefSeq) GTP-binding protein SAR1a [K07953; EC 3.6.5.-]
- 121164354: calnexin isoform X1 [K08054]
- 121166435: calnexin isoform X1 [K08054]
- PDIA3 (121149479): (RefSeq) protein disulfide-isomerase A3 [K08056; EC 5.3.4.1]
- 121155320: calreticulin-like [K08057]
- CALR (121163334): (RefSeq) calreticulin isoform X1 [K08057]
- PRKCSH (121160493): (RefSeq) glucosidase 2 subunit beta [K08288]
- MBTPS1 (121157874): membrane-bound transcription factor site-1 protease [K08653; EC 3.4.21.112]
- ERN1 (121162487): serine/threonine-protein kinase/endoribonuclease IRE1 [K08852; EC 2.7.11.1, 3.1.26.-]
- EIF2AK3 (121165104): eukaryotic translation initiation factor 2-alpha kinase 3 [K08860; EC 2.7.11.1]
- XBP1 (121171920): (RefSeq) LOW QUALITY PROTEIN: X-box-binding protein 1 [K09027]
- ATF6B (121161791): cyclic AMP-dependent transcription factor ATF-6 beta [K09049]
- ATF6 (121171535): cyclic AMP-dependent transcription factor ATF-6 alpha [K09054]
- SEC61B (121144688): (RefSeq) protein transport protein Sec61 subunit beta [K09481]
- HYOU1 (121154174): hypoxia up-regulated 1 [K09486]
- HSP90B1 (121159443): (RefSeq) endoplasmin [K09487]
- HSPA5 (121172470): (RefSeq) endoplasmic reticulum chaperone BiP [K09490; EC 5.6.1.10]
- DNAJA1 (121172451): (RefSeq) dnaJ homolog subfamily A member 1 [K09502]
- DNAJA2 (121158109): DnaJ homolog subfamily A member 2 [K09503]
- 121167757: DnaJ homolog subfamily A member 2 [K09503]
- DNAJB1 (121163363): DnaJ homolog subfamily B member 1 [K09507]
- DNAJB2 (121160608): DnaJ homolog subfamily B member 2 [K09508]
- DNAJB11 (121171159): DnaJ homolog subfamily B member 11 [K09517]
- DNAJB12 (121153397): DnaJ homolog subfamily B member 12 [K09518]
- DNAJC1 (121148145): DnaJ homolog subfamily C member 1 [K09521]
- DNAJC3 (121163612): DnaJ homolog subfamily C member 3 [K09523]
- DNAJC5 (121161716): DnaJ homolog subfamily C member 5 [K09525]
- DNAJC5G (121165277): DnaJ homolog subfamily C member 5 [K09525]
- DNAJC5B (121165864): DnaJ homolog subfamily C member 5 [K09525]
- 121166265: DnaJ homolog subfamily C member 5 [K09525]
- 121166529: DnaJ homolog subfamily C member 5 [K09525]
- 121168250: DnaJ homolog subfamily C member 5 [K09525]
- DNAJC10 (121150707): (RefSeq) dnaJ homolog subfamily C member 10 [K09530; EC 1.8.4.-]
- SEC63 (121158799): translocation protein SEC63 [K09540]
- CRYAA (121160630): crystallin, alpha A [K09541]
- CRYAB (121154109): (RefSeq) alpha-crystallin B chain [K09542]
- BAG1 (121144560): (RefSeq) BAG family molecular chaperone regulator 1 [K09555]
- 121155246: BAG family molecular chaperone regulator 1-like isoform X1 [K09555]
- BAG2 (121158335): BCL2-associated athanogene 2 [K09556]
- STUB1 (121151803): (RefSeq) E3 ubiquitin-protein ligase CHIP isoform X1 [K09561; EC 2.3.2.27]
- HSPBP1 (121154940): hsp70-interacting protein [K09562]
- P4HB (121162615): (RefSeq) protein disulfide-isomerase [K09580; EC 5.3.4.1]
- 121166788: protein disulfide-isomerase A4 [K09582; EC 5.3.4.1]
- PDIA4 (121170838): (RefSeq) protein disulfide-isomerase A4 isoform X1 [K09582; EC 5.3.4.1]
- PDIA6 (121164682): (RefSeq) protein disulfide-isomerase A6 isoform X1 [K09584; EC 5.3.4.1]
- ERP29 (121160864): (RefSeq) endoplasmic reticulum resident protein 29 isoform X1 [K09586]
- LMAN1 (121159704): (RefSeq) protein ERGIC-53 [K10080]
- LMAN1L (121148438): (RefSeq) protein ERGIC-53-like [K10081]
- LMAN2 (121171899): (RefSeq) vesicular integral-membrane protein VIP36 [K10082]
- EDEM1 (121165926): (RefSeq) ER degradation-enhancing alpha-mannosidase-like protein 1 [K10084]
- EDEM2 (121157383): (RefSeq) ER degradation-enhancing alpha-mannosidase-like protein 2 isoform X1 [K10085]
- EDEM3 (121159904): (RefSeq) ER degradation-enhancing alpha-mannosidase-like protein 3 isoform X1 [K10086]
- OS9 (121158245): (RefSeq) protein OS-9 isoform X1 [K10088]
- 121166526: protein OS-9 isoform X1 [K10088]
- FBXO2 (121161495): (RefSeq) F-box only protein 2 isoform X1 [K10099]
- FBXO6 (121161498): (RefSeq) F-box only protein 6 isoform X1 [K10100]
- UBE2G1 (121170487): ubiquitin-conjugating enzyme E2 G1 [K10575; EC 2.3.2.23]
- UBE2J1 (121158758): ubiquitin-conjugating enzyme E2 J1 [K10578; EC 2.3.2.23]
- UBE4B (121161481): ubiquitin conjugation factor E4 B [K10597; EC 2.3.2.27]
- SYVN1 (121150206): E3 ubiquitin-protein ligase synoviolin [K10601; EC 2.3.2.27]
- AMFR (121158074): E3 ubiquitin-protein ligase AMFR [K10636; EC 2.3.2.36]
- MARCHF6 (121154435): E3 ubiquitin-protein ligase MARCH6 [K10661; EC 2.3.2.27]
- RNF5 (121161797): E3 ubiquitin-protein ligase RNF5/185 [K10666; EC 2.3.2.27]
- ERO1A (121148544): ERO1-like protein alpha [K10950; EC 1.8.4.-]
- SEC61A2 (121148138): (RefSeq) protein transport protein Sec61 subunit alpha isoform X1 [K10956]
- SEC61A1 (121166164): (RefSeq) protein transport protein Sec61 subunit alpha isoform X1 [K10956]
- DERL1 (121155889): Derlin-1 [K11519]
- UGGT1 (121155692): UDP-glucose:glycoprotein glucosyltransferase [K11718; EC 2.4.1.-]
- UGGT2 (121163611): UDP-glucose:glycoprotein glucosyltransferase [K11718; EC 2.4.1.-]
- ATXN3 (121152897): ataxin-3 [K11863; EC 3.4.22.-]
- SEC62 (121171368): (RefSeq) translocation protein SEC62 isoform X1 [K12275]
- RPN1 (121166159): dolichyl-diphosphooligosaccharide---protein glycosyltransferase subunit 1 (ribophorin I) [K12666]
- RPN2 (121157353): dolichyl-diphosphooligosaccharide---protein glycosyltransferase subunit 2 (ribophorin II) [K12667]
- DAD1 (121148721): dolichyl-diphosphooligosaccharide---protein glycosyltransferase subunit DAD1/OST2 [K12668]
- DDOST (121161327): dolichyl-diphosphooligosaccharide---protein glycosyltransferase subunit DDOST/WBP1 [K12670]
- 121167580: dolichyl-diphosphooligosaccharide---protein glycosyltransferase subunit DDOST/WBP1 [K12670]
- SSR1 (121159029): (RefSeq) translocon-associated protein subunit alpha isoform X1 [K13249]
- 121166422: translocon-associated protein subunit beta [K13250]
- SSR2 (121168594): (RefSeq) translocon-associated protein subunit beta [K13250]
- SSR3 (121152677): (RefSeq) translocon-associated protein subunit gamma isoform X1 [K13251]
- VCP (121172410): transitional endoplasmic reticulum ATPase [K13525]
- YOD1 (121159998): ubiquitin thioesterase OTU1 [K13719; EC 3.1.2.-]
- TXNDC5 (121159023): (RefSeq) thioredoxin domain-containing protein 5 [K13984; EC 5.3.4.1]
- DERL2 (121170003): Derlin-2/3 [K13989]
- DERL3 (121171792): Derlin-2/3 [K13989]
- CKAP4 (121159637): cytoskeleton-associated protein 4 [K13999]
- RRBP1 (121157491): ribosome-binding protein 1 [K14000]
- 121166642: ribosome-binding protein 1 [K14000]
- SIL1 (121154736): nucleotide exchange factor SIL1 [K14001]
- PREB (121164748): (RefSeq) prolactin regulatory element-binding protein isoform X1 [K14003]
- SEC13 (121166103): protein SEC13 homolog [K14004]
- SEC31A (121147550): (RefSeq) protein transport protein Sec31A isoform X1 [K14005]
- SEC31B (121164382): (RefSeq) protein transport protein Sec31B [K14005]
- 121166327: protein transport protein Sec31A-like [K14005]
- SEC23A (121148681): (RefSeq) protein transport protein Sec23A [K14006]
- SEC23B (121157483): (RefSeq) protein transport protein Sec23B [K14006]
- 121166650: protein transport protein Sec23B [K14006]
- SEC24D (121147446): (RefSeq) protein transport protein Sec24D isoform X1 [K14007]
- SEC24B (121147458): (RefSeq) protein transport protein Sec24B isoform X1 [K14007]
- SEC24A (121150757): (RefSeq) protein transport protein Sec24A isoform X1 [K14007]
- SEC24C (121153413): (RefSeq) protein transport protein Sec24C [K14007]
- ERLEC1 (121165189): endoplasmic reticulum lectin 1 [K14008]
- BCAP31 (121152498): (RefSeq) B-cell receptor-associated protein 31 [K14009]
- TRAM1L1 (121147495): translocating chain-associated membrane protein 1 [K14010]
- TRAM1 (121165703): translocating chain-associated membrane protein 1 [K14010]
- UBXN6 (121163245): UBX domain-containing protein 6 [K14011]
- NSFL1C (121157438): (RefSeq) NSFL1 cofactor p47 isoform X1 [K14012]
- SVIP (121156388): small VCP/p97-interacting protein [K14014]
- NPLOC4 (121162627): nuclear protein localization protein 4 [K14015]
- UFD1 (121171968): ubiquitin fusion degradation protein 1 [K14016]
- PLAA (121172492): phospholipase A-2-activating protein [K14018]
- PPP1R15A (121154852): protein phosphatase 1 regulatory subunit 15A [K14019]
- WFS1 (121146574): wolfamin [K14020]
- BAK1 (121158492): Bcl-2 homologous antagonist/killer [K14021]
- SELENOS (121149122): selenoprotein S [K14025]
- SEL1L (121152926): SEL1 protein [K14026]
- SEL1L2 (121157169): SEL1 protein [K14026]
- HERPUD1 (121158066): homocysteine-responsive endoplasmic reticulum-resident ubiquitin-like domain member 1 protein [K14027]
- TUSC3 (121146673): dolichyl-diphosphooligosaccharide---protein glycosyltransferase subunit MAGT1/TUSC3 [K19478]
- 121152361: dolichyl-diphosphooligosaccharide---protein glycosyltransferase subunit MAGT1/TUSC3 [K19478]
- MAGT1 (121169043): dolichyl-diphosphooligosaccharide---protein glycosyltransferase subunit MAGT1/TUSC3 [K19478]
- MAN1B1 (121144616): (RefSeq) endoplasmic reticulum mannosyl-oligosaccharide 1,2-alpha-mannosidase [K23741; EC 3.2.1.209]
- UBXN4 (121150565): UBX domain-containing protein 1/4 [K24348]
- UBXN1 (121157587): UBX domain-containing protein 1/4 [K24348]
- UBXN8 (121165583): UBX domain-containing protein 8 [K24351]
- OSTC (121147214): oligosaccharyltransferase complex subunit OSTC [K26501]
- 121150800: transmembrane protein 258 [K26502]
- TMEM258 (121157593): transmembrane protein 258 [K26502]
- KRTCAP2 (121168387): dolichyl-diphosphooligosaccharide--protein glycosyltransferase subunit KCP2 [K28202]

Name of this pathway: Protein processing in endoplasmic reticulum - Ochotona curzoniae (black-lipped pika)
KEGG pathway ocz04141
Class: Genetic Information Processing > Folding, sorting and degradation
